Organism: Streptomyces pluripotens. Proteins placed by automatic annotation (unreviewed entries).

Other members. Genes: LK07_11850 (A0A221NXH0), LK07_26270 (A0A221P8Q5)

Pathway: mycobactin biosynthesis (siderophore biosynthesis) in Streptomyces pluripotens.
